Organism: Pararhizobium polonicum. Proteins placed by automatic annotation (unreviewed entries).

Sub-pathway: L-serine from 3-phospho-D-glycerate
Step 1 of 3: phosphoglycerate dehydrogenase (EC 1.1.1.95). Genes: ADU59_12560 (A0A1C7P2D1)
  (2R)-3-phosphoglycerate + NAD(+) = 3-phosphooxypyruvate + NADH + H(+) [RHEA:12641]
Step 2 of 3: phosphoserine transaminase (EC 2.6.1.52). Genes: ADU59_12555 (A0A1C7P356)
  O-phospho-L-serine + 2-oxoglutarate = 3-phosphooxypyruvate + L-glutamate [RHEA:14329]
Step 3 of 3: phosphoserine phosphatase (EC 3.1.3.3). Genes: ADU59_19915 (A0A1C7NYA3)
  O-phospho-D-serine + H2O = D-serine + phosphate [RHEA:24873]
  O-phospho-L-serine + H2O = L-serine + phosphate [RHEA:21208]

Pathway: L-serine biosynthesis (amino-acid biosynthesis) in Pararhizobium polonicum.
